A KEGG organism pathway
Organism: Girardinichthys multiradiatus (darkedged splitfin) (Eukaryotes > Animals > Fishes > other Teleostei)
Projected from a reference pathway through KEGG orthologs, so not all of it need apply to this organism.

Reactions:
  Phenylpyruvate <=> L-Phenylalanine. L-Phenylalanine + 2-Oxoglutarate <=> Phenylpyruvate + L-Glutamate (R00694, EC 2.6.1.1, 2.6.1.5). Catalysed by tyrosine aminotransferase: tat (124878186); aspartate aminotransferase, cytoplasmic: got1 (124859147), 124868514; aspartate aminotransferase, mitochondrial: 124867513.
  Phenylpyruvate => 2-Hydroxyphenylacetate. Phenylpyruvate + Oxygen <=> 2-Hydroxyphenylacetate + CO2 (R01372, EC 1.13.11.27). Catalysed by 4-hydroxyphenylpyruvate dioxygenase: hpda (124876076), hpdb (124878620).
  Phenylacetaldehyde <=> Phenylacetic acid. Phenylacetaldehyde + NAD+ + H2O <=> Phenylacetic acid + NADH + H+ (R02536, EC 1.2.1.5). Catalysed by aldehyde dehydrogenase (NAD(P)+): 124862299, 124864331, aldh3b4 (124878589).
  Phenylacetaldehyde <=> Phenylacetic acid. Phenylacetaldehyde + NADP+ + H2O <=> Phenylacetic acid + NADPH + H+ (R02537, EC 1.2.1.5). Catalysed by aldehyde dehydrogenase (NAD(P)+): 124862299, 124864331, aldh3b4.
  Phenylpyruvate <=> 2-Hydroxy-3-phenylpropenoate (R01378, EC 5.3.2.1). Catalysed by phenylpyruvate tautomerase: mif (124860684).
  L-Phenylalanine => Phenylpyruvate. L-Phenylalanine + H2O + Oxygen <=> Phenylpyruvate + Ammonia + Hydrogen peroxide (R00689, EC 1.4.3.2). Catalysed by L-amino-acid oxidase: 124880954, 124881157, 124881159, 124881160, 124881161, 124881168, il4i1 (124883694).
  L-Phenylalanine => Phenethylamine. L-Phenylalanine <=> Phenethylamine + CO2 (R00699, EC 4.1.1.28). Catalysed by aromatic-L-amino-acid/L-tryptophan decarboxylase: ddc (124863057).
  Phenethylamine <=> Phenylacetaldehyde. Phenethylamine + Oxygen + H2O <=> Phenylacetaldehyde + Ammonia + Hydrogen peroxide (R02613, EC 1.4.3.21, 1.4.3.4). Catalysed by monoamine oxidase: maoa (124871278), si:ch211-127i16.2 (124872513); primary-amine oxidase: 124863404, 124864756.
  L-Phenylalanine => L-Tyrosine. Tetrahydrobiopterin + L-Phenylalanine + Oxygen <=> Dihydrobiopterin + L-Tyrosine + H2O (R01795, EC 1.14.16.1). Catalysed by phenylalanine-4-hydroxylase: pah (124883266).

The pathway described above: Phenylalanine metabolism - Girardinichthys multiradiatus (darkedged splitfin)
KEGG pathway gmu00360
Class: Metabolism > Amino acid metabolism
